AGORA2 Bacteroides intestinalis 341 DSM 17393: Purine catabolism
Organism: Bacteroides intestinalis 341 DSM 17393
10 reactions and 10 genes.

reaction | equation | compartment | EC | gene rule | PMID
5AIZCDC: 5aizc decarboxylase | 5-amino-1-(5-phospho-D-ribosyl)imidazole-4-carboxylate + H+ => 5-amino-1-(5-phospho-D-ribosyl)imidazole + CO2 | cytosol | 4.1.1.21 | 471870.8.peg.1544 | -
ADNUC: adenosine hydrolase | Adenosine + H2O => Adenine + D-ribose | cytosol | 3.2.2.8 | 471870.8.peg.1128 | -
PUNP2: Purine-Nucleoside Phosphorylase (Deoxyadenosine) | 2-deoxyadenosine + phosphate <=> 2-Deoxy-D-ribose 1-phosphate + Adenine | cytosol | 2.4.2.1 | 471870.8.peg.3100 or 471870.8.peg.3712 | -
PUNP4: Purine-Nucleoside Phosphorylase (Deoxyguanosine) | Deoxyguanosine + phosphate <=> 2-Deoxy-D-ribose 1-phosphate + Guanine | cytosol | 2.4.2.1, 2.4.2.4 | 471870.8.peg.3100 or 471870.8.peg.3712 | -
PUNP6: Purine-Nucleoside Phosphorylase (Deoxyinosine) | Deoxyinosine + phosphate <=> 2-Deoxy-D-ribose 1-phosphate + Hypoxanthine | cytosol | 2.4.2.1, 2.4.2.4 | 471870.8.peg.3100 or 471870.8.peg.3712 | -
PUNP5: Purine-Nucleoside Phosphorylase (Inosine) | Inosine + phosphate <=> Hypoxanthine + alpha-D-Ribose 1-phosphate | cytosol | 2.4.2.1, 2.4.2.15 | 471870.8.peg.3100 or 471870.8.peg.3712 | -
PUNP3: Purine-Nucleoside Phosphorylase (Guanosine) | Guanosine + phosphate <=> Guanine + alpha-D-Ribose 1-phosphate | cytosol | 2.4.2.1, 2.4.2.15 | 471870.8.peg.3100 or 471870.8.peg.3712 | -
NTD11: 5-Nucleotidase (IMP) | H2O + IMP => Inosine + phosphate | cytosol | 3.1.3.5, 3.1.3.99 | 471870.8.peg.2500 or (471870.8.peg.514 and 471870.8.peg.515) | -
XPPT: xanthine phosphoribosyltransferase | 5-Phospho-alpha-D-ribose 1-diphosphate + Xanthine => Diphosphate + Xanthosine 5-phosphate | cytosol | 2.4.2.22, 2.4.2.8 | 471870.8.2314.peg | -
XPPTr: Xanthine phosphoribosyltransferase, reversible | Diphosphate + Xanthosine 5-phosphate <=> 5-Phospho-alpha-D-ribose 1-diphosphate + Xanthine | cytosol | 2.4.2.22, 2.4.2.8 | 471870.8.peg.2314 or 471870.8.peg.4125 | -